Erythritol degradation in Brucella tritici

Class: Carbohydrate metabolism. Proteins placed by automatic annotation (unreviewed entries).

Member: L-erythrulose-1-phosphate isomerase (EC 5.3.1.33). Genes: F9K91_01110 (A0A6N6QEN8), tpiA (F9K91_22975, A0A833CHH3)
  L-erythrulose 1-phosphate = D-erythrulose 4-phosphate [RHEA:49588]
